# GPHB5
Organism: Homo sapiens
Evidence: text mining, prediction, high-throughput screens or automatic expansion of pathway diagrams; not curated as such by hand
Identifier: Q86YW7
Protein name: Glycoprotein hormone beta-5

Text-mined or predicted regulation:
NFKB1 complex induces transcription of GPHB5 [ExTRI; PMID 19095738]
NFKB1+NFKB2 complex induces transcription of GPHB5 [ExTRI; PMID 19095738]
NFKB1+REL complex induces transcription of GPHB5 [ExTRI; PMID 19095738]
NFKB1+RELA complex induces transcription of GPHB5 [ExTRI; PMID 19095738]
NFKB1+RELB complex induces transcription of GPHB5 [ExTRI; PMID 19095738]
NFKB2 complex induces transcription of GPHB5 [ExTRI; PMID 19095738]
NFKB2+REL complex induces transcription of GPHB5 [ExTRI; PMID 19095738]
NFKB2+RELA complex induces transcription of GPHB5 [ExTRI; PMID 19095738]
NFKB2+RELB complex induces transcription of GPHB5 [ExTRI; PMID 19095738]
REL complex induces transcription of GPHB5 [ExTRI; PMID 19095738]
RELA complex induces transcription of GPHB5 [ExTRI; PMID 19095738]
RELA (Transcription factor p65) induces transcription of GPHB5 [ExTRI; PMID 19095738]
RELA+RELB complex induces transcription of GPHB5 [ExTRI; PMID 19095738]
RELB complex induces transcription of GPHB5 [ExTRI; PMID 19095738]
REL+RELA complex induces transcription of GPHB5 [ExTRI; PMID 19095738]
REL+RELB complex induces transcription of GPHB5 [ExTRI; PMID 19095738]
Transcription factors without a cited paper, each regulates transcription of GPHB5: CTCF, E2F1, FOXA1, STAT1 [PAZAR, DoRothEA confidence D]